One subsystem of AGORA2 Lachnospiraceae nov ERR1022402, a genome-scale metabolic model of Lachnospiraceae nov ERR1022402, version 2.01: 4 reactions and 5 genes.
Reactions are grouped by the subsystem they have in other AGORA2 strains.

1. Dimethylallyltranstransferase, EC 2.5.1.1
   Dimethylallyl diphosphate + Isopentenyl diphosphate => Geranyl diphosphate + Diphosphate  (cytoplasm)
   Genes: unknown genes and ERR1022402.contigs.RAST.CDS.2012
   Rhea 22411; KEGG R01658; MetaNetX MNXR97512

2. Geranyltranstransferase, EC 2.5.1.10
   Geranyl diphosphate + Isopentenyl diphosphate => Farnesyl diphosphate + Diphosphate  (cytoplasm)
   Genes: ERR1022402.contigs.RAST.CDS.2012 and unknown genes
   Rhea 19364; KEGG R02003; MetaNetX MNXR99634

3. Farnesyltranstransferase, EC 2.5.1.29
   Farnesyl diphosphate + Isopentenyl diphosphate => 2-trans,6-trans,10-trans-geranylgeranyl diphosphate(3-) + Diphosphate  (cytoplasm)
   Genes: ERR1022402.contigs.RAST.CDS.2582 or ERR1022402.contigs.RAST.CDS.2583 or ERR1022402.contigs.RAST.CDS.37
   MetaNetX MNXR55435

4. Farnesyltranstransferase (Trans, Trans, Cis-Geranylgeranyl Diphosphate-Generating), EC 2.5.1.-
   Farnesyl diphosphate + Isopentenyl diphosphate => Diphosphate + trans,trans,cis-Geranylgeranyl diphosphate  (cytoplasm)
   Genes: ERR1022402.contigs.RAST.CDS.2509
   MetaNetX MNXR99666

Genes: ERR1022402.contigs.RAST.CDS.2012, ERR1022402.contigs.RAST.CDS.2582, ERR1022402.contigs.RAST.CDS.2583, ERR1022402.contigs.RAST.CDS.37, ERR1022402.contigs.RAST.CDS.2509

Subsystem: Cholesterol metabolism